AGORA2 Staphylococcus simulans ACS 120 V Sch1: Purine catabolism
Organism: Staphylococcus simulans ACS 120 V Sch1
14 reactions and 11 genes.

1. 5aizc decarboxylase (5AIZCDC), EC 4.1.1.21
   5-amino-1-(5-phospho-D-ribosyl)imidazole-4-carboxylate + H+ → 5-amino-1-(5-phospho-D-ribosyl)imidazole + CO2  (cytosol)
   Genes: (g.28050.CDS.1256 and g.28050.CDS.1459) or g.28050.CDS.1459 or g.28050.CDS.1256

2. adenosine hydrolase (ADNUC), EC 3.2.2.8
   Adenosine + H2O → Adenine + D-ribose  (cytosol)
   Genes: g.28050.CDS.589 or g.28050.CDS.1827

3. Purine-Nucleoside Phosphorylase (Deoxyadenosine) (PUNP2), EC 2.4.2.1
   2-deoxyadenosine + phosphate ⇌ 2-Deoxy-D-ribose 1-phosphate + Adenine  (cytosol)
   Genes: g.28050.CDS.2378

4. Purine-Nucleoside Phosphorylase (Deoxyguanosine) (PUNP4), EC 2.4.2.1, 2.4.2.4
   Deoxyguanosine + phosphate ⇌ 2-Deoxy-D-ribose 1-phosphate + Guanine  (cytosol)
   Genes: g.28050.CDS.2378

5. Purine-Nucleoside Phosphorylase (Deoxyinosine) (PUNP6), EC 2.4.2.1, 2.4.2.4
   Deoxyinosine + phosphate ⇌ 2-Deoxy-D-ribose 1-phosphate + Hypoxanthine  (cytosol)
   Genes: g.28050.CDS.2378

6. Purine-Nucleoside Phosphorylase (Inosine) (PUNP5), EC 2.4.2.1, 2.4.2.15
   Inosine + phosphate ⇌ Hypoxanthine + alpha-D-Ribose 1-phosphate  (cytosol)
   Genes: g.28050.CDS.2378

7. Purine-Nucleoside Phosphorylase (Guanosine) (PUNP3), EC 2.4.2.1, 2.4.2.15
   Guanosine + phosphate ⇌ Guanine + alpha-D-Ribose 1-phosphate  (cytosol)
   Genes: g.28050.CDS.2378

8. allantoinase (ALLTN), EC 3.5.2.5
   Allantoin + H2O → allantoate + H+  (cytosol)
   Genes: g.28050.CDS.525

9. allantoate amidinohydrolase decarboxylating (ALLTAMH2), EC 3.5.3.9
   allantoate + H2O + 2 H+ → CO2 + Ammonium + Ureidoglycine  (cytosol)
   Genes: g.28050.CDS.202

10. Ureidoglycine aminohydrolase (URDGLYAH), EC 3.5.3.26
   H2O + Ureidoglycine ⇌ Ammonium + (-)-Ureidoglycolate  (cytosol)
   Genes: g.28050.CDS.202

11. ureidoglycolate dehydrogenase (URDGLYCD), EC 1.1.1.154
   NAD+ + (-)-Ureidoglycolate → H+ + NADH + Oxalureate  (cytosol)
   Genes: (g.28050.CDS.596 or g.28050.CDS.44) or (g.28050.CDS.44 or g.28050.CDS.596)

12. (S)-urdglyc[c]:nad[c]P+ oxidoreductase (URDGLYCR), EC 1.1.1.154
   NADP+ + (-)-Ureidoglycolate ⇌ H+ + NADPH + Oxalureate  (cytosol)
   Genes: (g.28050.CDS.596 or g.28050.CDS.44) or (g.28050.CDS.596 or g.28050.CDS.44)

13. 5-Nucleotidase (IMP) (NTD11), EC 3.1.3.5, 3.1.3.99
   H2O + IMP → Inosine + phosphate  (cytosol)
   Genes: g.28050.CDS.224

14. xanthine phosphoribosyltransferase (XPPT), EC 2.4.2.22, 2.4.2.8
   5-Phospho-alpha-D-ribose 1-diphosphate + Xanthine → Diphosphate + Xanthosine 5-phosphate  (cytosol)
   Genes: 883166.5.820.peg

Genes: g.28050.CDS.1256, g.28050.CDS.1459, g.28050.CDS.589, g.28050.CDS.1827, g.28050.CDS.202, g.28050.CDS.525, g.28050.CDS.224, g.28050.CDS.2378, g.28050.CDS.596, g.28050.CDS.44, 883166.5.820.peg